Organism: Veillonella seminalis ACS-216-V-Col6b. Proteins placed by automatic annotation (unreviewed entries).

Other members. Genes: efp (HMPREF9282_01864, K9D386)

Pathway: polypeptide chain elongation (protein biosynthesis) in Veillonella seminalis ACS-216-V-Col6b.
